Methionine Metabolism in Yuhushiella deserti CGMCC 4 5579
Subsystem of EMBL GEMs Yuhushiella deserti CGMCC 4 5579, a genome-scale metabolic model of Yuhushiella deserti CGMCC 4 5579. It holds 20 reactions and 13 genes.
The model file names no subsystems; reactions are grouped by the subsystem or pathway that their identifiers have in BiGG, VMH, KEGG or MetaCyc, so a group may be only a fragment of its pathway.

reaction | equation | compartment | EC | gene rule | PMID
HSERTA: Homoserine O trans acetylase | Acetyl-CoA + L-Homoserine <=> CoA + O Acetyl L homoserine | cytosol | 2.3.1.31 | WP_092529293.1 | -
AHSERL2: O acetylhomoserine  thiol  lyase | Hydrogen sulfide + O Acetyl L homoserine => Acetate + H+ + L-Homocysteine | cytosol | 2.5.1.49 | WP_092529293.1 or WP_092532484.1 | -
AHCi: Adenosylhomocysteinase | S-Adenosyl-L-homocysteine + H2O <=> Adenosine + L-Homocysteine | cytosol | 3.3.1.1 | WP_092529095.1 | -
CYSTS: Cystathionine beta synthase | L-Homocysteine + L-Serine => L-Cystathionine + H2O | cytosol | 4.2.1.22 | WP_092529183.1 | -
CYSTGL: Cystathionine g lyase | L-Cystathionine + H2O => 2-Oxobutanoate + L-Cysteine + Ammonium | cytosol | 4.4.1.1 | WP_092529293.1 or WP_092532484.1 | -
METB1: Metb1 | L-Cysteine + O Acetyl L homoserine => Acetate + L-Cystathionine + H+ | cytosol | 2.5.1.48 | WP_092529293.1 | -
CYSTL: Cystathionine b-lyase | L-Cystathionine + H2O => L-Homocysteine + Ammonium + Pyruvate | cytosol | 4.4.1.8 | WP_092530355.1 or WP_092532484.1 | -
HCYSMT: Homocysteine S-methyltransferase | S-Adenosyl-L-methionine + L-Homocysteine => S-Adenosyl-L-homocysteine + H+ + L-Methionine | cytosol | 2.1.1.10 | WP_092532240.1 or WP_092535150.1 | -
CYTOM: Cytosine 5 methyltransferase | S-Adenosyl-L-methionine + Cytosine <=> S-Adenosyl-L-homocysteine + H+ + 5-Methylcytosine | cytosol | 2.1.1.37 | - | -
METAT: Methionine adenosyltransferase | ATP + H2O + L-Methionine => S-Adenosyl-L-methionine + Phosphate + Diphosphate | cytosol | 2.5.1.6 | WP_092533851.1 | -
METGL: Methionine g lyase | H2O + L-Methionine => 2-Oxobutanoate + Ammonium + Methanethiol | cytosol | 4.4.1.11 | WP_092529293.1 or WP_092532484.1 | -
METOX1s: Methionine oxidation (spontaneous) | Hydrogen peroxide + L-Methionine => H2O + L-Methionine Sulfoxide | cytosol | - | none (spontaneous) | -
METSOXR1: L-methionine-S-oxide reductase | L-Methionine Sulfoxide + Reduced thioredoxin => H2O + L-Methionine + Oxidized thioredoxin | cytosol | 1.8.4.14 | (WP_092528936.1 and WP_092530324.1) or (WP_092530225.1 and WP_092530324.1) | -
METOX2s: Methionine oxidation 2 (spontaneous) | Hydrogen peroxide + L-Methionine => H2O + L-methionine-R-sulfoxide | cytosol | - | none (spontaneous) | -
METSOXR2: L-methionine-R-sulfoxide reductase | L-methionine-R-sulfoxide + Reduced thioredoxin => H2O + L-Methionine + Oxidized thioredoxin | cytosol | 1.8.4.14 | WP_092534956.1 | -
METS: Methionine synthase | 5-Methyltetrahydrofolate + L-Homocysteine => H+ + L-Methionine + 5,6,7,8-Tetrahydrofolate | cytosol | 2.1.1.13 | WP_092534384.1 | -
SHSL1: O-succinylhomoserine lyase (L-cysteine) | L-Cysteine + O-Succinyl-L-homoserine => L-Cystathionine + H+ + Succinate | cytosol | 2.5.1.48 | WP_092529293.1 or WP_092532484.1 | -
HSST: Homoserine O-succinyltransferase | L-Homoserine + Succinyl-CoA => CoA + O-Succinyl-L-homoserine | cytosol | 2.3.1.46 | - | -
SHSL2r: O-succinylhomoserine lyase (H2S) | Hydrogen sulfide + O-Succinyl-L-homoserine => H+ + L-Homocysteine + Succinate | cytosol | 2.5.1.48 | WP_092529293.1 or WP_092532484.1 | -
SHSL4r: O succinylhomoserine lyase  elimination   reversible | H2O + O-Succinyl-L-homoserine => 2-Oxobutanoate + H+ + Ammonium + Succinate | cytosol | 4.2.99.9 | WP_092529293.1 or WP_092532484.1 | -